Organism: Zea mays
Source: MapMan bin assignment (PLAZA 5.0)

Genes assigned to this bin (2):
- LOC100191678 (S-adenosyl-L-methionine-dependent methyltransferase superfamily protein)
- LOC103627666 (25S rRNA (cytosine-C(5))-methyltransferase nop2)

MapMan bin: Protein biosynthesis > ribosome biogenesis > large ribosomal subunit (LSU) > LSU processome > 60S ribosomal subunit cytoplasmic maturation > maturation factor (OLI2)
Identifier: 17.1.2.2.3.6
Parent bin: Protein biosynthesis > ribosome biogenesis > large ribosomal subunit (LSU) > LSU processome > 60S ribosomal subunit cytoplasmic maturation
